One subsystem of AGORA2 Peptostreptococcus anaerobius 653 L, a genome-scale metabolic model of Peptostreptococcus anaerobius 653 L, version 2.01: 10 reactions and 8 genes.
Reactions are grouped by the subsystem they have in other AGORA2 strains.

- 2-Oxoglutarate + proton + Nicotinamide adenine dinucleotide - reduced <-> 2-hydroxyglutarate + Nicotinamide adenine dinucleotide in the cytoplasm. 2-hydroxyglutarate dehydrogenase (EC 1.1.99.2), encoded by HMPREF0631_RS01365.
- (S)-3-hydroxybutanoyl-CoA(4-) <-> (R)-3-hydroxybutanoyl-CoA(4-) in the cytoplasm. (S)-3-Hydroxybutanoyl-coa[c] 3-epimerase (EC 5.1.2.3), no gene assigned.
- Acetoacetyl-CoA + Acetate <-> Acetoacetate + Acetyl-CoA in the cytoplasm. Acetyl-CoA:acetoacetyl-CoA transferase, reversible (EC 2.8.3.8), encoded by HMPREF0631_RS02280 and unknown gene.
- crotonoyl-CoA(4-) + proton + Nicotinamide adenine dinucleotide - reduced -> Butanoyl-CoA + Nicotinamide adenine dinucleotide in the cytoplasm. acyl-CoA dehydrogenase (butanoyl-CoA), encoded by acdB or HMPREF0631_RS05380 or acrC.
- Acetate + Butanoyl-CoA -> Acetyl-CoA + Butyrate in the cytoplasm. Butyryl-CoA:acetate CoA-transferase (EC 2.8.3.8), no gene assigned.
- ATP + Butyrate <-> ADP + Butanoyl phosphate in the cytoplasm. Butyrate kinase, reversible (EC 2.7.2.7), encoded by buk or buk or buk or buk.
- Butanoyl-CoA + hydrogenphosphate <-> Butanoyl phosphate + Coenzyme A in the cytoplasm. Phosphate butyryltransferase (EC 2.3.1.19), encoded by HMPREF0631_RS05805 or HMPREF0631_RS00055.
- crotonoyl-CoA(4-) + Oxidized ferredoxin + 2 proton + 2 Nicotinamide adenine dinucleotide - reduced <-> Butanoyl-CoA + Reduced ferredoxin + 2 Nicotinamide adenine dinucleotide in the cytoplasm. Conversion of crotonoyl-CoA to butyryl-CoA by Bcd-Etf complex, no gene assigned.
- Reduced ferredoxin [cytoplasm] + Nicotinamide adenine dinucleotide [cytoplasm] <-> Oxidized ferredoxin [cytoplasm] + proton [extracellular] + Nicotinamide adenine dinucleotide - reduced [cytoplasm]. Ferredoxin:NAD oxidoreductase, generating a proton motive force (EC 1.18.1.3), no gene assigned.
- Hydroxymethylglutaryl-CoA -> Acetoacetate + Acetyl-CoA in the cytoplasm. Hydroxymethylglutaryl-CoA lyase (EC 4.1.3.4), no gene assigned.

Subsystem: Butanoate metabolism